A KEGG organism pathway
Organism: Macaca fascicularis (crab-eating macaque) (Eukaryotes > Animals > Mammals > Primates)
Genes are placed on KEGG's reference pathway by orthology. The organism may not use every step.

## Reactions
* Ammonia => Carbamoyl phosphate. 2 ATP + Ammonia + CO2 + H2O <=> 2 ADP + Orthophosphate + Carbamoyl phosphate (R00149, EC 6.3.4.16). Catalysed by carbamoyl-phosphate synthase (ammonia): CPS1 (102139369).
* Ammonia => L-Glutamine. ATP + L-Glutamate + Ammonia <=> ADP + Orthophosphate + L-Glutamine (R00253, EC 6.3.1.2). Catalysed by glutamine synthetase: GLUL (101926704).
* L-Glutamate <=> Ammonia. L-Glutamate + NAD+ + H2O <=> 2-Oxoglutarate + Ammonia + NADH + H+ (R00243, EC 1.4.1.3). Catalysed by glutamate dehydrogenase (NAD(P)+): GLUD1 (101926166), 102115622.
* L-Glutamate <=> Ammonia. L-Glutamate + NADP+ + H2O <=> 2-Oxoglutarate + Ammonia + NADPH + H+ (R00248, EC 1.4.1.3). Catalysed by glutamate dehydrogenase (NAD(P)+): GLUD1, 102115622.
* CO2 => HCO3-. HCO3- + H+ <=> CO2 + H2O (R10092, EC 4.2.1.1). Catalysed by carbonic anhydrase: CA3 (101925296), CA7 (102115110), CA6 (102118272), CA13 (102126325), 102126955, CA12 (102128063), CA14 (102131428), CA5B (102132151), CA5A (102135049), CA8 (102139433), CA9 (102144205); carbonic anhydrase 2: CA2 (101866067); carbonic anhydrase 4: CA4 (102129007).

This pathway is Nitrogen metabolism - Macaca fascicularis (crab-eating macaque).
KEGG pathway mcf00910
Class: Metabolism > Energy metabolism

The biological process of the nitrogen cycle is a complex interplay among different microorganisms catalyzing different reactions, where nitrogen is found in various oxidation states ranging from +5 in nitrate to -3 in ammonia. The core nitrogen cycle involves four reduction pathways and two oxidation pathways. Nitrogen fixation is the process of reducing atmospheric molecular nitrogen to ammonia, a biologically useful reduced form incorporated into amino acids and other vital compounds. The ability of fixing atmospheric nitrogen by the nitrogenase enzyme complex is present in restricted prokaryotes (diazotrophs). The other reduction pathways are assimilatory nitrate reduction and dissimilatory nitrate reduction both for conversion to ammonia, and denitrification. Denitrification is a respiration in which nitrate or nitrite is reduced as a terminal electron acceptor under low oxygen or anoxic conditions, producing gaseous nitrogen compounds (N2, NO and N2O) to the atmosphere. The two oxidation pathways are nitrification and anaerobic ammonium oxidation (anammox). Nitrification is the oxidation of ammonia (NH3) with oxygen into nitrite followed by the oxidation of nitrite into nitrate. The first step is performed by ammonia-oxidizing microorganisms (e.g., Nitrosomonas and Nitrosococcus) and the second step by nitrite-oxidizing microorganisms (e.g., Nitrobacter). Anammox is a biochemical process of oxidizing ammonium (NH4+) into dinitrogen gas (N2) using nitrite as an electron acceptor. It occurs in the anammoxosome, a membrane bound compartment inside the cytoplasm, of anammox bacteria (e.g., Planctomycetes).
